Organism: Clostridium sartagoforme AAU1. Proteins placed by automatic annotation (unreviewed entries).

Sub-pathway: (S)-lactate from pyruvate
Step 1 of 1: L-lactate dehydrogenase (EC 1.1.1.27). Genes: ldh (A500_19911, R9BY17), A500_09785 (R9C963)
  (S)-lactate + NAD(+) = pyruvate + NADH + H(+) [RHEA:23444]

Pathway: pyruvate fermentation to lactate (fermentation) in Clostridium sartagoforme AAU1.
